L-proline degradation into L-glutamate in Glaesserella australis

Class: Amino-acid degradation. Proteins placed by automatic annotation (unreviewed entries).

Sub-pathway: L-glutamate from L-proline
Step 2 of 2: L-glutamate gamma-semialdehyde dehydrogenase (EC 1.2.1.88); proline dehydrogenase (EC 1.5.5.2). Genes: C5N92_05815 (A0A328BZ18)
  L-glutamate 5-semialdehyde + NAD(+) + H2O = L-glutamate + NADH + 2 H(+) [RHEA:30235]
  L-proline + a quinone = (S)-1-pyrroline-5-carboxylate + a quinol + H(+) [RHEA:23784]
